Type II secretion/Type IV pili in Gemmatimonas aurantiaca T-27

Genome GCF_000010305.1 (Other_Bacteria); 15 of 27 orthologous groups present.

- FimT, Type IV pilus assembly protein FimT or FimU (COG4970): GAU_RS14215 (WP_015894580.1, 142 aa)
- GspD, Type II/type III secretion systems/type IV pilus secretin GspD/PulD/PilQ/YscC/InvG/EscC/HrcC,GspD/ SctC family (COG1450): GAU_RS05580 (WP_012682582.1, 621 aa), GAU_RS12935 (WP_015894325.1, 735 aa)
- GspE, Type II secretion system/type IV pilus assembly ATPase GspE/PulE/PilB (COG2804): GAU_RS05575 (WP_169307597.1, 499 aa), GAU_RS13215 (WP_052574443.1, 613 aa)
- GspF, Type II secretion system/type IV pilus membrane platform protein GspF/PulF/PilC (COG1459): GAU_RS05570 (WP_012682580.1, 434 aa), GAU_RS13205 (WP_015894379.1, 398 aa)
- GspL, Type II secretion system/type IV pilus alignment protein GspL/PulL/PilM (COG4972): GAU_RS12955 (WP_041265522.1, 360 aa)
- GspM, Type II secretion system/type IV pilus alignment protein GspM/PulM/PilN (COG3166): GAU_RS12950 (WP_015894328.1, 253 aa), GAU_RS22420 (WP_169307598.1, 407 aa)
- GspO, Type II secretion system/type IV prepilin peptidase GspO/PulO/PilD (COG1989): GAU_RS12110 (WP_015894162.1, 296 aa)
- GspO, Type II secretion system/type IV prepilin peptidase GspO/PulO/PilD (COG2165): GAU_RS03750 (WP_012682221.1, 190 aa), GAU_RS05615 (WP_169307599.1, 156 aa), GAU_RS10640 (WP_231847916.1, 158 aa)
- PulJ, Type II secretion system protein PulJ/XcpW (COG4795): GAU_RS05605 (WP_012682587.1, 217 aa)
- PilO, Type II secretion system/type IV pilus alignment protein PilO (COG3167): GAU_RS12945 (WP_015894327.1, 206 aa)
- PilE, Type IV pilus minor pilin/pseudopilin PilE (COG4968): GAU_RS21010 (WP_015894335.1, 119 aa), GAU_RS22785 (WP_012681501.1, 129 aa), GAU_RS22820 (WP_015894334.1, 126 aa)
- PilF, Type IV pilus assembly pilotin PilF, contains TPR repeats (COG3063): GAU_RS04280 (WP_012682326.1, 905 aa), GAU_RS07215 (WP_012682901.1, 561 aa), GAU_RS07235 (WP_012682905.1, 296 aa), GAU_RS13410 (WP_015894420.1, 395 aa), GAU_RS15190 (WP_041265584.1, 777 aa), GAU_RS15840 (WP_041265604.1, 776 aa)
- PilT, Type IV pilus retraction ATPase PilT/PilU (COG2805): GAU_RS04615 (WP_012682392.1, 444 aa), GAU_RS09880 (WP_012683413.1, 396 aa), GAU_RS13210 (WP_015894380.1, 388 aa), GAU_RS15985 (WP_197525997.1, 498 aa)
- PilV, Type IV pilus minor pilin/pseudopilin PilV (COG4967): GAU_RS03745 (WP_012682220.1, 133 aa)
- PilW, Type IV pilus minor pilin/pseudopilin PilW (COG4966): GAU_RS03740 (WP_156798891.1, 323 aa)
Not found in this genome: EpsS (COG6003), GspC (COG3031), GspN (COG6001), GspS (COG6002), ComE (COG4796), FimV (COG3170), PilA (COG4969), PilJ (COG6004), PilX (COG4726), PilY1 (COG3419), PilX2 (COG6006), PilY2 (COG6005)
